A KEGG organism pathway
Organism: Microcystis aeruginosa (Prokaryotes > Bacteria > Cyanobacteriota > Microcystis)
Projected from a reference pathway through KEGG orthologs, so not all of it need apply to this organism.

Reaction sequence 1:
(1) Pyruvate => (S)-2-Acetolactate. (S)-2-Acetolactate + CO2 <=> 2 Pyruvate (R00226, EC 2.2.1.6). Catalysed by acetolactate synthase I/II/III large subunit: ilvB (MAE_06010), ilvG (MAE_50700); acetolactate synthase I/III small subunit: ilvN (MAE_48120).
(2) (S)-2-Acetolactate <=> 3-Hydroxy-3-methyl-2-oxobutanoic acid (R05071, EC 1.1.1.86). Catalysed by ketol-acid reductoisomerase: ilvC (MAE_09700).
(3) 3-Hydroxy-3-methyl-2-oxobutanoic acid <=> (R)-2,3-Dihydroxy-3-methylbutanoate. (R)-2,3-Dihydroxy-3-methylbutanoate + NADP+ <=> 3-Hydroxy-3-methyl-2-oxobutanoic acid + NADPH + H+ (R04440, EC 1.1.1.86). Catalysed by ketol-acid reductoisomerase: ilvC.
  Alternative to steps 2-3: (S)-2-Acetolactate => (R)-2,3-Dihydroxy-3-methylbutanoate. (R)-2,3-Dihydroxy-3-methylbutanoate + NADP+ <=> (S)-2-Acetolactate + NADPH + H+ (R04439, EC 1.1.1.86). Catalysed by ketol-acid reductoisomerase: ilvC.
(4) (R)-2,3-Dihydroxy-3-methylbutanoate => 3-Methyl-2-oxobutanoic acid. (R)-2,3-Dihydroxy-3-methylbutanoate <=> 3-Methyl-2-oxobutanoic acid + H2O (R04441, EC 4.2.1.9). Catalysed by dihydroxy-acid dehydratase: ilvD (MAE_28670).
(5) 3-Methyl-2-oxobutanoic acid => L-Valine. L-Valine + 2-Oxoglutarate <=> 3-Methyl-2-oxobutanoic acid + L-Glutamate (R01214, EC 2.6.1.42). Catalysed by branched-chain amino acid aminotransferase: MAE_39110.
(6) New starting compound: 2-Oxobutanoate => (S)-2-Aceto-2-hydroxybutanoate. Pyruvate + 2-Oxobutanoate <=> (S)-2-Aceto-2-hydroxybutanoate + CO2 (R08648, EC 2.2.1.6). Catalysed by acetolactate synthase I/II/III large subunit: ilvB, ilvG; acetolactate synthase I/III small subunit: ilvN.
(7) (S)-2-Aceto-2-hydroxybutanoate <=> (R)-3-Hydroxy-3-methyl-2-oxopentanoate (R05069, EC 1.1.1.86). Catalysed by ketol-acid reductoisomerase: ilvC.
(8) (R)-3-Hydroxy-3-methyl-2-oxopentanoate <=> (R)-2,3-Dihydroxy-3-methylpentanoate. (R)-2,3-Dihydroxy-3-methylpentanoate + NADP+ <=> (R)-3-Hydroxy-3-methyl-2-oxopentanoate + NADPH + H+ (R05068, EC 1.1.1.86). Catalysed by ketol-acid reductoisomerase: ilvC.
(9) (R)-2,3-Dihydroxy-3-methylpentanoate => (S)-3-Methyl-2-oxopentanoic acid. (R)-2,3-Dihydroxy-3-methylpentanoate <=> (S)-3-Methyl-2-oxopentanoic acid + H2O (R05070, EC 4.2.1.9). Catalysed by dihydroxy-acid dehydratase: ilvD.
(10) (S)-3-Methyl-2-oxopentanoic acid => L-Isoleucine. L-Isoleucine + 2-Oxoglutarate <=> (S)-3-Methyl-2-oxopentanoic acid + L-Glutamate (R02199, EC 2.6.1.42). Catalysed by branched-chain amino acid aminotransferase: MAE_39110.

Reaction sequence 2:
(1) 3-Methyl-2-oxobutanoic acid + Acetyl-CoA => alpha-Isopropylmalate. alpha-Isopropylmalate + CoA <=> Acetyl-CoA + 3-Methyl-2-oxobutanoic acid + H2O (R01213, EC 2.3.3.13). Catalysed by 2-isopropylmalate synthase: MAE_54460, MAE_00040.
(2) alpha-Isopropylmalate <=> (2R,3S)-3-Isopropylmalate. alpha-Isopropylmalate <=> 2-Isopropylmaleate + H2O (R03968, EC 4.2.1.33). Catalysed by 3-isopropylmalate/(R)-2-methylmalate dehydratase large subunit: leuC (MAE_53130); 3-isopropylmalate/(R)-2-methylmalate dehydratase small subunit: leuD (MAE_36900). Then: (2R,3S)-3-Isopropylmalate <=> 2-Isopropylmaleate + H2O (R04001, EC 4.2.1.33). Catalysed by 3-isopropylmalate/(R)-2-methylmalate dehydratase large subunit: leuC; 3-isopropylmalate/(R)-2-methylmalate dehydratase small subunit: leuD.
(3) (2R,3S)-3-Isopropylmalate => 4-Methyl-2-oxopentanoate. (2R,3S)-3-Isopropylmalate + NAD+ <=> (2S)-2-Isopropyl-3-oxosuccinate + NADH + H+ (R04426, EC 1.1.1.85). Catalysed by 3-isopropylmalate dehydrogenase: leuB (MAE_00210). Then: 4-Methyl-2-oxopentanoate + CO2 <=> (2S)-2-Isopropyl-3-oxosuccinate (R01652). Non-enzymatic.

Reaction sequence 3 (genes listed for only part of it):
(1) Pyruvate => (R)-2-Methylmalate. Reaction R07399. No gene is listed for this step.
(2) (R)-2-Methylmalate => 2-Methylmaleate. (R)-2-Methylmalate <=> 2-Methylmaleate + H2O (R03896, EC 4.2.1.35). Catalysed by 3-isopropylmalate/(R)-2-methylmalate dehydratase large subunit: leuC; 3-isopropylmalate/(R)-2-methylmalate dehydratase small subunit: leuD.
(3) 2-Methylmaleate => D-erythro-3-Methylmalate. 2-Methylmaleate + H2O <=> D-erythro-3-Methylmalate (R03898, EC 4.2.1.35). Catalysed by 3-isopropylmalate/(R)-2-methylmalate dehydratase large subunit: leuC; 3-isopropylmalate/(R)-2-methylmalate dehydratase small subunit: leuD.
(4) D-erythro-3-Methylmalate => 2-Oxobutanoate. 2-Oxobutanoate + CO2 + NADH + H+ <=> D-erythro-3-Methylmalate + NAD+ (R00994, EC 1.1.1.85). Catalysed by 3-isopropylmalate dehydrogenase: leuB.

Further reactions:
  L-Threonine => 2-Oxobutanoate. L-Threonine <=> 2-Oxobutanoate + Ammonia (R00996, EC 4.3.1.19). Catalysed by threonine dehydratase: ilvA (MAE_30430).
  L-Leucine <=> 4-Methyl-2-oxopentanoate. L-Leucine + 2-Oxoglutarate <=> 4-Methyl-2-oxopentanoate + L-Glutamate (R01090, EC 2.6.1.42). Catalysed by branched-chain amino acid aminotransferase: MAE_39110.

Compounds on the reference map, across all species:
Pyruvate; Acetyl-CoA; 2-Oxobutanoate; L-Leucine; 3-Methyl-2-oxobutanoic acid; L-Valine; L-Threonine; 4-Methyl-2-oxopentanoate; L-Isoleucine; (S)-3-Methyl-2-oxopentanoic acid; 2-Methylmaleate; alpha-Isopropylmalate; (R)-2-Methylmalate; 2-Isopropylmaleate; 3-Hydroxy-3-methyl-2-oxobutanoic acid; (2S)-2-Isopropyl-3-oxosuccinate; (R)-2,3-Dihydroxy-3-methylbutanoate; (2R,3S)-3-Isopropylmalate; (S)-2-Aceto-2-hydroxybutanoate; (R)-2,3-Dihydroxy-3-methylpentanoate; (S)-2-Acetolactate; D-erythro-3-Methylmalate; (R)-3-Hydroxy-3-methyl-2-oxopentanoate

This pathway is Valine, leucine and isoleucine biosynthesis - Microcystis aeruginosa.
KEGG pathway mar00290
Class: Metabolism > Amino acid metabolism

Modules complete in this genome:
  Valine/isoleucine biosynthesis, pyruvate => valine / 2-oxobutanoate => isoleucine (M00019)
  Isoleucine biosynthesis, threonine => 2-oxobutanoate => isoleucine (M00570)
  Leucine biosynthesis, 2-oxoisovalerate => 2-oxoisocaproate (M00432)

Related pathways:
  Glycine, serine and threonine metabolism; Valine, leucine and isoleucine degradation; Pyruvate metabolism
